Nucleotide salvage pathway in Veillonella parvula ACS 068 V Sch12
Subsystem of AGORA2 Veillonella parvula ACS 068 V Sch12, a genome-scale metabolic model of Veillonella parvula ACS 068 V Sch12, version 2.01. It holds 4 reactions and 5 genes.

1. Adenine Phosphoribosyltransferase (ADPT), EC 2.4.2.7, 2.4.2.8
   Adenine + 5-Phospho-alpha-D-ribose 1-diphosphate => AMP + Diphosphate  (cytosol)
   Genes: HMPREF9323_RS00565
   Rhea 16612; KEGG R00190; MetaNetX MNXR95482

2. Guanine Phosphoribosyltransferase (GUAPRT), EC 2.4.2.22, 2.4.2.7, 2.4.2.8
   Guanine + 5-Phospho-alpha-D-ribose 1-diphosphate => GMP + Diphosphate  (cytosol)
   Genes: HMPREF9323_RS08745
   Rhea 25427; KEGG R01229; MetaNetX MNXR100409

3. Hypoxanthine Phosphoribosyltransferase (Hypoxanthine) (HXPRT), EC 2.4.2.8
   Hypoxanthine + 5-Phospho-alpha-D-ribose 1-diphosphate => IMP + Diphosphate  (cytosol)
   Genes: HMPREF9323_RS08745
   Rhea 17976; KEGG R01132; MetaNetX MNXR100752

4. uracil phosphoribosyltransferase (UPPRT), EC 2.4.2.9
   5-Phospho-alpha-D-ribose 1-diphosphate + uracil => Diphosphate + UMP  (cytosol)
   Genes: (WP_004697164.1 or HMPREF9323_RS09500 or HMPREF9323_RS02940) and HMPREF9323_RS09500
   KEGG R00966; MetaNetX MNXR105142

Genes: HMPREF9323_RS00565, HMPREF9323_RS08745, WP_004697164.1, HMPREF9323_RS09500, HMPREF9323_RS02940